Organism: Selaginella moellendorffii
Source: MapMan bin assignment (PLAZA 5.0)

Genes assigned to this bin (1):
- SMO174G0043

MapMan bin: Photosynthesis > photophosphorylation > photosystem II > LHC-II complex > component LHCq
Identifier: 1.1.1.1.5
Parent bin: Photosynthesis > photophosphorylation > photosystem II > LHC-II complex
